Carbohydrate-active enzymes of one genome, by CAZy family (locus or protein name [GenBank protein]).
Glycoside Hydrolases (GH) in 29 proteins; GlycosylTransferases (GT) in 45 proteins; Carbohydrate Esterases (CE) in 4 proteins; Auxiliary Activitys (AA) in 3 proteins; Carbohydrate-Binding Modules (CBM) in 12 proteins

GH3
  ACJJIH_02575 (NagZ) [YAA28498.1]
  ACJJIH_05315 [YAA29011.1]
GH13
  ACJJIH_13885 [YAA26652.1]
  ACJJIH_13760 [YAA26627.1]
  ACJJIH_13755 [YAA26626.1]
  ACJJIH_13660 [YAA26608.1]
GH16
  ACJJIH_17090 [YAA27272.1]
GH18
  ACJJIH_06950 [YAA29326.1]
  ACJJIH_12565 [YAA26396.1]
GH23
  ACJJIH_02625 [YAA28508.1]
  ACJJIH_07845 [YAA29999.1]
  ACJJIH_19590 [YAA27732.1]
  ACJJIH_13095 [YAA26500.1]
  ACJJIH_17295 [YAA27305.1]
  ACJJIH_16805 (MltF) [YAA27215.1]
GH23+CBM50+CBM50+CBM50
  ACJJIH_18955 [YAA27612.1]
GH31
  ACJJIH_13765 [YAA26628.1]
GH65
  ACJJIH_19745 [YAA27762.1]
GH88
  ACJJIH_06905 [YAA29318.1]
GH103
  ACJJIH_09970 [YAA29896.1]
  ACJJIH_15715 (MltB) [YAA27004.1]
GH178
  ACJJIH_04530 [YAA28857.1]
GH191
  ACJJIH_20280 [YAA27865.1]
GHnc
  ACJJIH_18080 [YAA27454.1]
  ACJJIH_13190 [YAA26519.1]
GT1
  ACJJIH_17870 [YAA27414.1]
GT2
  ACJJIH_01465 [YAA28280.1]
  ACJJIH_16790 [YAA27212.1]
  ACJJIH_02750 [YAA28530.1]
  ACJJIH_10940 [YAA26087.1]
  ACJJIH_07180 [YAA29370.1]
  ACJJIH_04245 [YAA28808.1]
  ACJJIH_02735 [YAA28527.1]
  ACJJIH_02745 [YAA28529.1]
  ACJJIH_01475 [YAA28282.1]
  ACJJIH_02755 [YAA28531.1]
GT2+GT2
  ACJJIH_07030 [YAA29341.1]
  ACJJIH_07135 [YAA29361.1]
GT2+GT4
  ACJJIH_02810 [YAA28540.1]
  ACJJIH_07040 [YAA29343.1]
GT4
  ACJJIH_13475 [YAA26571.1]
  ACJJIH_07080 [YAA29351.1]
  ACJJIH_04540 [YAA28859.1]
  ACJJIH_19470 [YAA27708.1]
  ACJJIH_04835 [YAA28916.1]
  ACJJIH_04490 [YAA28849.1]
  ACJJIH_06610 [YAA29263.1]
  ACJJIH_02320 [YAA28448.1]
  ACJJIH_02715 [YAA28523.1]
  ACJJIH_07175 [YAA29369.1]
  ACJJIH_02710 [YAA28522.1]
  ACJJIH_13440 [YAA30024.1]
GT8
  ACJJIH_03415 [YAA28652.1]
GT19
  ACJJIH_17520 (LpxB) [YAA27347.1]
GT25
  ACJJIH_06305 [YAA29204.1]
GT28
  ACJJIH_16555 (MurG) [YAA27166.1]
GT30
  ACJJIH_13445 (WaaA) [YAA30025.1]
GT51
  ACJJIH_00230 (PbpC) [YAA28041.1]
  ACJJIH_10115 [YAA29923.1]
  ACJJIH_09025 (MrcB) [YAA29714.1]
GT84+GH189+GH94
  ACJJIH_01035 [YAA28197.1]
GT107+GT107
  ACJJIH_07015 (fragment) [YAA29338.1]
GT119
  ACJJIH_15710 (RodA) [YAA27003.1]
  ACJJIH_16550 (FtsW) [YAA27165.1]
GT121
  ACJJIH_13420 [YAA26562.1]
GTnc
  ACJJIH_07675 [YAA29466.1]
  ACJJIH_07020 [YAA29339.1]
  ACJJIH_07075 [YAA29350.1]
CE4
  ACJJIH_04630 [YAA28877.1]
  ACJJIH_05140 [YAA28976.1]
CE9
  ACJJIH_16035 (NagA) [YAA27068.1]
CE11
  ACJJIH_16580 (LpxC) [YAA27170.1]
AA10+CBM12+CBM12
  ACJJIH_04225 [YAA28804.1]
AA10+CBM5
  ACJJIH_03765 [YAA28719.1]
AA10+CBM73
  ACJJIH_14185 (GbpA) [YAA26711.1]
CBM2+CBM2
  ACJJIH_04740 [YAA28899.1]
CBM5+CBM5+GH19
  ACJJIH_15345 [YAA26935.1]
CBM13
  ACJJIH_19220 [YAA27664.1]
CBM48+GH13
  ACJJIH_14465 (PulA) [YAA26766.1]
CBM50
  ACJJIH_11220 [YAA26142.1]
  ACJJIH_10020 [YAA29905.1]
  ACJJIH_05260 [YAA29000.1]
CBM92
  ACJJIH_01235 [YAA28235.1]

Name of this entry: Microbulbifer sp. ANSA004.